Purine nucleoside salvage in Actinopolyspora alba

Class: Purine metabolism. Proteins placed by automatic annotation (unreviewed entries).

Member: purine-nucleoside phosphorylase (EC 2.4.2.1). Genes: SAMN04487819_110152 (A0A1I1ZA50)
  a purine 2'-deoxy-D-ribonucleoside + phosphate = a purine nucleobase + 2-deoxy-alpha-D-ribose 1-phosphate [RHEA:36431]
